Lipoprotein biosynthesis (diacylglyceryl transfer) in Caldicellulosiruptor saccharolyticus DSM 8903

Class: Protein modification. Proteins placed by automatic annotation (unreviewed entries).

Member: phosphatidylglycerol--prolipoprotein diacylglyceryl transferase (EC 2.5.1.145). Genes: lgt (Csac_0915, A4XHZ4)
  L-cysteinyl-[prolipoprotein] + a 1,2-diacyl-sn-glycero-3-phospho-(1'-sn-glycerol) = an S-1,2-diacyl-sn-glyceryl-L-cysteinyl-[prolipoprotein] + sn-glycerol 1-phosphate + H(+) [RHEA:56712]
